Vitamin B2 metabolism in Clostridium cocleatum ATCC 29902
Subsystem of AGORA2 Clostridium cocleatum ATCC 29902, a genome-scale metabolic model of Clostridium cocleatum ATCC 29902, version 2.01. It holds 5 reactions and 5 genes.

1. 3,4-Dihydroxy-2-butanone-4-phosphate synthase (DB4PS), EC 4.1.99.12
   D-ribulose 5-phosphate(2-) -> 3,4-dihydroxy-2-butanone 4-phosphate + Formate + H+  (cytosol)
   Genes: unknown gene and BMW96_RS09960

2. GTP cyclohydrolase II (GTPCII), EC 3.5.4.25
   GTP + 3 H2O -> 2,5-Diamino-6-hydroxy-4-(5-phosphoribosylamino)-pyrimidine + Formate + 2 H+ + Diphosphate  (cytosol)
   Genes: BMW96_RS09960

3. GTP diphosphokinase (GTPDPK), EC 2.7.6.5
   ATP + GTP -> AMP + Guanosine 3-diphosphate 5-triphosphate + H+  (cytosol)
   Genes: BMW96_RS04030 or (BMW96_RS11670 or BMW96_RS13210)

4. Riboflavin Kinase (RBFK), EC 2.7.1.26
   ATP + Riboflavin -> ADP + FMN + H+  (cytosol)
   Genes: BMW96_RS01265 and BMW96_RS01265

5. FMN Adenylyltransferase (FMNAT), EC 2.7.7.2
   ATP + FMN + H+ -> FAD + Diphosphate  (cytosol)
   Genes: BMW96_RS01265 and BMW96_RS01265